AGORA2 Bacteroides intestinalis 341 DSM 17393: Purine synthesis
Organism: Bacteroides intestinalis 341 DSM 17393
12 reactions and 12 genes.

1. adenylsuccinate lyase (ADSL1r), EC 4.3.2.2
   N6-(1,2-Dicarboxyethyl)-AMP ⇌ AMP + Fumarate  (cytosol)
   Genes: 471870.8.peg.32

2. adenylosuccinate lyase (ADSL2r), EC 4.3.2.2
   (S)-2-[5-Amino-1-(5-phospho-D-ribosyl)imidazole-4-carboxamido]succinate ⇌ 5-Amino-1-(5-Phospho-D-ribosyl)imidazole-4-carboxamide + Fumarate  (cytosol)
   Genes: 471870.8.peg.32

3. Phosphoribosylaminoimidazolecarboxamide Formyltransferase (AICART), EC 2.1.2.3
   10-Formyltetrahydrofolate + 5-Amino-1-(5-Phospho-D-ribosyl)imidazole-4-carboxamide ⇌ 5-Formamido-1-(5-phospho-D-ribosyl)imidazole-4-carboxamide + 5,6,7,8-Tetrahydrofolate  (cytosol)
   Genes: 471870.8.4272_12.peg or 471870.8.4567_12.peg

4. IMP Cyclohydrolase (IMPC), EC 2.1.2.3, 3.5.4.10
   H2O + IMP ⇌ 5-Formamido-1-(5-phospho-D-ribosyl)imidazole-4-carboxamide  (cytosol)
   Genes: 471870.8.4567_12.peg

5. Glutamine Phosphoribosyldiphosphate Amidotransferase (GLUPRT), EC 2.4.2.14
   L-glutamine + H2O + 5-Phospho-alpha-D-ribose 1-diphosphate → L-glutamate + Diphosphate + 5-Phospho-beta-D-ribosylamine  (cytosol)
   Genes: 471870.8.1805.peg or 471870.8.3939.peg

6. phosphoribosylglycinamide synthetase (PRAGS), EC 6.3.4.13
   ATP + Glycine + 5-Phospho-beta-D-ribosylamine → ADP + N1-(5-Phospho-D-ribosyl)glycinamide + H+ + phosphate  (cytosol)
   Genes: 471870.8.930.peg

7. phosphoribosylglycinamide formyltransferase, irreversible (GARFTi), EC 2.1.2.2
   10-Formyltetrahydrofolate + N1-(5-Phospho-D-ribosyl)glycinamide → N2-Formyl-N1-(5-phospho-D-ribosyl)glycinamide + H+ + 5,6,7,8-Tetrahydrofolate  (cytosol)
   Genes: 471870.8.1295_3.peg

8. Phosphoribosylformylglycinamidine Synthase (PRFGS), EC 6.3.5.3
   ATP + N2-Formyl-N1-(5-phospho-D-ribosyl)glycinamide + L-glutamine + H2O → ADP + 2-(Formamido)-N1-(5-phospho-D-ribosyl)acetamidine + L-glutamate + H+ + phosphate  (cytosol)
   Genes: 471870.8.3002_5_6.peg or 471870.8.3002_5_6.peg

9. phosphoribosylaminoimidazole synthase (PRAIS), EC 6.3.3.1
   ATP + 2-(Formamido)-N1-(5-phospho-D-ribosyl)acetamidine → ADP + 5-amino-1-(5-phospho-D-ribosyl)imidazole + 2 H+ + phosphate  (cytosol)
   Genes: 471870.8.4148_8.peg

10. Phosphoribosylaminoimidazole carboxylase (AIRC4), EC 4.1.1.21
   5-amino-1-(5-phospho-D-ribosyl)imidazole + ATP + Bicarbonate → 5-amino-1-(5-phospho-D-ribosyl)imidazole-4-carboxylate + ADP + H+ + phosphate  (cytosol)
   Genes: 471870.8.1544_22.peg

11. phosphoribosylaminoimidazolesuccinocarboxamide synthase (PRASCSi), EC 6.3.2.6
   5-amino-1-(5-phospho-D-ribosyl)imidazole-4-carboxylate + L-aspartate + ATP → (S)-2-[5-Amino-1-(5-phospho-D-ribosyl)imidazole-4-carboxamido]succinate + ADP + H+ + phosphate  (cytosol)
   Genes: 471870.8.4136_10.peg

12. GAR transformylase-T (GART), EC 2.1.2.-
   ATP + Formate + N1-(5-Phospho-D-ribosyl)glycinamide → ADP + N2-Formyl-N1-(5-phospho-D-ribosyl)glycinamide + H+ + phosphate  (cytosol)
   Genes: 471870.8.peg.2150

Genes: 471870.8.peg.32, 471870.8.4272_12.peg, 471870.8.4567_12.peg, 471870.8.1544_22.peg, 471870.8.1295_3.peg, 471870.8.peg.2150, 471870.8.1805.peg, 471870.8.3939.peg, 471870.8.930.peg, 471870.8.4148_8.peg, 471870.8.4136_10.peg, 471870.8.3002_5_6.peg